EMBL GEMs Indibacter alkaliphilus LW1: Glycerophospholipid metabolism
Organism: Indibacter alkaliphilus LW1
94 reactions and 13 genes.
The model file names no subsystems; reactions are grouped by the subsystem or pathway that their identifiers have in BiGG, VMH, KEGG or MetaCyc, so a group may be only a fragment of its pathway.

reaction | equation | compartment | EC | gene rule | PMID
2-acyl-glycerophospho-glycerol acyltransferase (n-C14:1) | 2-Acyl-sn-glycero-3-phosphoglycerol (n-C14:1) + ATP + Tetradecenoate (n-C14:1) => AMP + Phosphatidylglycerol (ditetradec-7-enoyl, n-C14:1) + Diphosphate | cytosol | - | - | -
Glycerophosphodiester phosphodiesterase (Glycerophosphoglycerol) | Glycerophosphoglycerol + H2O => Glycerol + Glycerol 3-phosphate + H+ | cytosol | 3.1.4.46 | WP_009035312.1 or WP_016255670.1 or WP_051394900.1 | -
Glycerol-3-phosphate acyltransferase (C12:0) | Dodecanoyl-ACP (n-C12:0ACP) + Glycerol 3-phosphate => 1-dodecanoyl-sn-glycerol 3-phosphate + Acyl carrier protein | cytosol | 2.3.1.15 | - | -
1-tetradecanoyl-sn-glycerol 3-phosphate O-acyltransferase (n-C12:0) | 1-dodecanoyl-sn-glycerol 3-phosphate + Dodecanoyl-ACP (n-C12:0ACP) => Acyl carrier protein + 1,2-didodecanoyl-sn-glycerol 3-phosphate | cytosol | 2.3.1.51 | WP_009035759.1 | -
CDP-diacylglycerol synthetase (n-C12:0) | CTP + H+ + 1,2-didodecanoyl-sn-glycerol 3-phosphate => CDP-1,2-didodecanoylglycerol + Diphosphate | cytosol | 2.7.7.41 | WP_009034972.1 or WP_016255072.1 | -
Phosphatidylglycerol synthase (n-C12:0) | CDP-1,2-didodecanoylglycerol + Glycerol 3-phosphate => CMP + H+ + Phosphatidylglycerophosphate (didodecanoyl, n-C12:0) | cytosol | 2.7.8.5 | - | -
Phosphatidylglycerol phosphate phosphatase (n-C14:0) | H2O + Phosphatidylglycerophosphate (didodecanoyl, n-C12:0) => Phosphatidylglycerol (didodecanoyl, n-C12:0) + Phosphate | cytosol | 3.1.3.27 | - | -
Phosphatidylserine syntase (n-C12:0) | CDP-1,2-didodecanoylglycerol + L-Serine => CMP + H+ + Phosphatidylserine (didodecanoyl, n-C12:0) | cytosol | 2.7.8.8 | WP_040489764.1 | -
Phosphatidylserine decarboxylase (n-C12:0) | H+ + Phosphatidylserine (didodecanoyl, n-C12:0) => CO2 + Phosphatidylethanolamine (didodecanoyl, n-C12:0) | cytosol | 4.1.1.65 | WP_016255073.1 | -
Glycerol-3-phosphate acyltransferase (C14:0) | Glycerol 3-phosphate + Myristoyl-ACP (n-C14:0ACP) => 1-tetradecanoyl-sn-glycerol 3-phosphate + Acyl carrier protein | cytosol | 2.3.1.15 | - | -
1-tetradecanoyl-sn-glycerol 3-phosphate O-acyltransferase (n-C14:0) | 1-tetradecanoyl-sn-glycerol 3-phosphate + Myristoyl-ACP (n-C14:0ACP) => Acyl carrier protein + 1,2-ditetradecanoyl-sn-glycerol 3-phosphate | cytosol | 2.3.1.51 | WP_009035759.1 | -
CDP-diacylglycerol synthetase (n-C14:0) | CTP + H+ + 1,2-ditetradecanoyl-sn-glycerol 3-phosphate => CDP-1,2-ditetradecanoylglycerol + Diphosphate | cytosol | 2.7.7.41 | WP_009034972.1 or WP_016255072.1 | -
Phosphatidylglycerol synthase (n-C14:0) | CDP-1,2-ditetradecanoylglycerol + Glycerol 3-phosphate => CMP + H+ + Phosphatidylglycerophosphate (ditetradecanoyl, n-C14:0) | cytosol | - | - | -
Phosphatidylglycerol phosphate phosphatase (n-C14:0) | H2O + Phosphatidylglycerophosphate (ditetradecanoyl, n-C14:0) => Phosphatidylglycerol (ditetradecanoyl, n-C14:0) + Phosphate | cytosol | - | - | -
Phosphatidylserine syntase (n-C14:0) | CDP-1,2-ditetradecanoylglycerol + L-Serine => CMP + H+ + Phosphatidylserine (ditetradecanoyl, n-C14:0) | cytosol | - | WP_040489764.1 | -
Phosphatidylserine decarboxylase (n-C14:0) | H+ + Phosphatidylserine (ditetradecanoyl, n-C14:0) => CO2 + Phosphatidylethanolamine (ditetradecanoyl, n-C14:0) | cytosol | - | WP_016255073.1 | -
Glycerol-3-phosphate acyltransferase (C14:1) | Glycerol 3-phosphate + Cis-tetradec-7-enoyl-[acyl-carrier protein] (n-C14:1) => 1-tetradec-7-enoyl-sn-glycerol 3-phosphate + Acyl carrier protein | cytosol | 2.3.1.15 | - | -
1-tetradec-7-enoyl-sn-glycerol 3-phosphate O-acyltransferase (n-C14:1) | 1-tetradec-7-enoyl-sn-glycerol 3-phosphate + Cis-tetradec-7-enoyl-[acyl-carrier protein] (n-C14:1) => Acyl carrier protein + 1,2-ditetradec-7-enoyl-sn-glycerol 3-phosphate | cytosol | 2.3.1.51 | WP_009035759.1 | -
CDP-diacylglycerol synthetase (n-C14:1) | CTP + H+ + 1,2-ditetradec-7-enoyl-sn-glycerol 3-phosphate => CDP-1,2-ditetradec-7-enoylglycerol + Diphosphate | cytosol | 2.7.7.41 | WP_016255072.1 | -
Phosphatidylserine syntase (n-C14:1) | CDP-1,2-ditetradec-7-enoylglycerol + L-Serine => CMP + H+ + Phosphatidylserine (ditetradec-7-enoyl, n-C14:1) | cytosol | - | WP_040489764.1 | -
Phosphatidylserine decarboxylase (n-C14:1) | H+ + Phosphatidylserine (ditetradec-7-enoyl, n-C14:1) => CO2 + Phosphatidylethanolamine (ditetradec-7-enoyl, n-C14:1) | cytosol | - | WP_016255073.1 | -
Glycerol-3-phosphate acyltransferase (C16:0) | Glycerol 3-phosphate + Palmitoyl-ACP (n-C16:0ACP) => 1-hexadecanoyl-sn-glycerol 3-phosphate + Acyl carrier protein | cytosol | 2.3.1.15 | - | -
1-hexadecanoyl-sn-glycerol 3-phosphate O-acyltransferase (n-C16:0) | 1-hexadecanoyl-sn-glycerol 3-phosphate + Palmitoyl-ACP (n-C16:0ACP) => Acyl carrier protein + 1,2-dihexadecanoyl-sn-glycerol 3-phosphate | cytosol | 2.3.1.51 | WP_009033482.1 or WP_009035759.1 | -
CDP-diacylglycerol synthetase (n-C16:0) | CTP + H+ + 1,2-dihexadecanoyl-sn-glycerol 3-phosphate => CDP-1,2-dihexadecanoylglycerol + Diphosphate | cytosol | 2.7.7.41 | WP_009034972.1 or WP_016255072.1 | -
Phosphatidylglycerol synthase (n-C16:0) | CDP-1,2-dihexadecanoylglycerol + Glycerol 3-phosphate => CMP + H+ + Phosphatidylglycerophosphate (dihexadecanoyl, n-C16:0) | cytosol | 2.7.8.5 | - | -
Phosphatidylglycerol phosphate phosphatase (n-C16:0) | H2O + Phosphatidylglycerophosphate (dihexadecanoyl, n-C16:0) => Phosphatidylglycerol (dihexadecanoyl, n-C16:0) + Phosphate | cytosol | 3.1.3.27 | - | -
Phosphatidylserine syntase (n-C16:0) | CDP-1,2-dihexadecanoylglycerol + L-Serine => CMP + H+ + Phosphatidylserine (dihexadecanoyl, n-C16:0) | cytosol | 2.7.8.8 | WP_040489764.1 | -
Phosphatidylserine decarboxylase (n-C16:0) | H+ + Phosphatidylserine (dihexadecanoyl, n-C16:0) => CO2 + Phosphatidylethanolamine (dihexadecanoyl, n-C16:0) | cytosol | 4.1.1.65 | WP_016255073.1 | -
Glycerol-3-phosphate acyltransferase (C16:1) | Glycerol 3-phosphate + Cis-hexadec-9-enoyl-[acyl-carrier protein] (n-C16:1) => 1-hexadec-9-enoyl-sn-glycerol 3-phosphate + Acyl carrier protein | cytosol | 2.3.1.15 | - | -
1-hexadec-7-enoyl-sn-glycerol 3-phosphate O-acyltransferase (n-C16:1) | 1-hexadec-9-enoyl-sn-glycerol 3-phosphate + Cis-hexadec-9-enoyl-[acyl-carrier protein] (n-C16:1) => Acyl carrier protein + 1,2-dihexadec-9-enoyl-sn-glycerol 3-phosphate | cytosol | 2.3.1.51 | WP_009035759.1 | -
CDP-diacylglycerol synthetase (n-C16:1) | CTP + H+ + 1,2-dihexadec-9-enoyl-sn-glycerol 3-phosphate => CDP-1,2-dihexadec-9-enoylglycerol + Diphosphate | cytosol | 2.7.7.41 | WP_009034972.1 or WP_016255072.1 | -
Phosphatidylglycerol synthase (n-C16:1) | CDP-1,2-dihexadec-9-enoylglycerol + Glycerol 3-phosphate => CMP + H+ + Phosphatidylglycerophosphate (dihexadec-9-enoyl, n-C16:1) | cytosol | 2.7.8.5 | - | -
Phosphatidylglycerol phosphate phosphatase (n-C16:1) | H2O + Phosphatidylglycerophosphate (dihexadec-9-enoyl, n-C16:1) => Phosphatidylglycerol (dihexadec-9-enoyl, n-C16:1) + Phosphate | cytosol | 3.1.3.27 | - | -
Phosphatidylserine syntase (n-C16:1) | CDP-1,2-dihexadec-9-enoylglycerol + L-Serine => CMP + H+ + Phosphatidylserine (dihexadec-9-enoyl, n-C16:1) | cytosol | 2.7.8.8 | WP_040489764.1 | -
Phosphatidylserine decarboxylase (n-C16:1) | H+ + Phosphatidylserine (dihexadec-9-enoyl, n-C16:1) => CO2 + Phosphatidylethanolamine (dihexadec-9enoyl, n-C16:1) | cytosol | 4.1.1.65 | WP_016255073.1 | -
Glycerol-3-phosphate acyltransferase (C18:0) | Glycerol 3-phosphate + Octadecanoyl-ACP (n-C18:0ACP) => 1-octadecanoyl-sn-glycerol 3-phosphate + Acyl carrier protein | cytosol | 2.3.1.15 | - | -
1-octadecanoyl-sn-glycerol 3-phosphate O-acyltransferase (n-C18:0) | 1-octadecanoyl-sn-glycerol 3-phosphate + Octadecanoyl-ACP (n-C18:0ACP) => Acyl carrier protein + 1,2-dioctadecanoyl-sn-glycerol 3-phosphate | cytosol | 2.3.1.51 | WP_009035759.1 | -
CDP-diacylglycerol synthetase (n-C18:0) | CTP + H+ + 1,2-dioctadecanoyl-sn-glycerol 3-phosphate => CDP-1,2-dioctadecanoylglycerol + Diphosphate | cytosol | 2.7.7.41 | WP_009034972.1 or WP_016255072.1 | -
Phosphatidylglycerol synthase (n-C18:0) | CDP-1,2-dioctadecanoylglycerol + Glycerol 3-phosphate => CMP + H+ + Phosphatidylglycerophosphate (dioctadecanoyl, n-C18:0) | cytosol | 2.7.8.5 | - | -
Phosphatidylglycerol phosphate phosphatase (n-C18:0) | H2O + Phosphatidylglycerophosphate (dioctadecanoyl, n-C18:0) => Phosphatidylglycerol (dioctadecanoyl, n-C18:0) + Phosphate | cytosol | 3.1.3.27 | - | -
Phosphatidylserine syntase (n-C18:0) | CDP-1,2-dioctadecanoylglycerol + L-Serine => CMP + H+ + Phosphatidylserine (dioctadecanoyl, n-C18:0) | cytosol | 2.7.8.8 | WP_040489764.1 | -
Phosphatidylserine decarboxylase (n-C18:0) | H+ + Phosphatidylserine (dioctadecanoyl, n-C18:0) => CO2 + Phosphatidylethanolamine (dioctadecanoyl, n-C18:0) | cytosol | 4.1.1.65 | WP_016255073.1 | -
Glycerol-3-phosphate acyltransferase (C18:1) | Glycerol 3-phosphate + Cis-octadec-11-enoyl-[acyl-carrier protein] (n-C18:1) => 1-octadec-11-enoyl-sn-glycerol 3-phosphate + Acyl carrier protein | cytosol | 2.3.1.15 | - | -
1-octadec-7-enoyl-sn-glycerol 3-phosphate O-acyltransferase (n-C18:1) | 1-octadec-11-enoyl-sn-glycerol 3-phosphate + Cis-octadec-11-enoyl-[acyl-carrier protein] (n-C18:1) => Acyl carrier protein + 1,2-dioctadec-11-enoyl-sn-glycerol 3-phosphate | cytosol | 2.3.1.51 | WP_009035759.1 | -
CDP-diacylglycerol synthetase (n-C18:1) | CTP + H+ + 1,2-dioctadec-11-enoyl-sn-glycerol 3-phosphate => CDP-1,2-dioctadec-11-enoylglycerol + Diphosphate | cytosol | 2.7.7.41 | WP_009034972.1 or WP_016255072.1 | -
Phosphatidylglycerol synthase (n-C18:1) | CDP-1,2-dioctadec-11-enoylglycerol + Glycerol 3-phosphate => CMP + H+ + Phosphatidylglycerophosphate (dioctadec-11-enoyl, n-C18:1) | cytosol | 2.7.8.5 | - | -
Phosphatidylglycerol phosphate phosphatase (n-C18:1) | H2O + Phosphatidylglycerophosphate (dioctadec-11-enoyl, n-C18:1) => Phosphatidylglycerol (dioctadec-11-enoyl, n-C18:1) + Phosphate | cytosol | 3.1.3.27 | - | -
Phosphatidylserine syntase (n-C18:1) | CDP-1,2-dioctadec-11-enoylglycerol + L-Serine => CMP + H+ + Phosphatidylserine (dioctadec-11-enoyl, n-C18:1) | cytosol | 2.7.8.8 | WP_040489764.1 | -
Phosphatidylserine decarboxylase (n-C18:1) | H+ + Phosphatidylserine (dioctadec-11-enoyl, n-C18:1) => CO2 + Phosphatidylethanolamine (dioctadec-11-enoyl, n-C18:1) | cytosol | 4.1.1.65 | WP_016255073.1 | -
Glycerol-3-phosphate dehydrogenase (NAD) | Glycerol 3-phosphate + NAD+ <=> Dihydroxyacetone phosphate + H+ + NADH | cytosol | 1.1.1.94 | WP_009034254.1 or WP_009036253.1 | -
Lysophospholipase L2 (2-acylglycerophosphoethanolamine, n-C16:0) | 2-Acyl-sn-glycero-3-phosphoethanolamine (n-C16:0) + H2O => Sn-Glycero-3-phosphoethanolamine + H+ + Hexadecanoate (n-C16:0) | cytosol | 3.1.1.5 | WP_040490455.1 | -
Glycerophosphodiester phosphodiesterase (Glycerophosphoethanolamine) | Sn-Glycero-3-phosphoethanolamine + H2O => Ethanolamine + Glycerol 3-phosphate + H+ | cytosol | 3.1.4.46 | WP_009035312.1 or WP_016255670.1 or WP_051394900.1 | -
Lysophospholipase L2 (2-acylglycerophosphoethanolamine, n-C18:0) | 2-Acyl-sn-glycero-3-phosphoethanolamine (n-C18:0) + H2O => Sn-Glycero-3-phosphoethanolamine + H+ + Octadecanoate (n-C18:0) | cytosol | 3.1.1.5 | WP_040490455.1 | -
Phospholipase A1 (phosphatidylglycerol, n-C14:1) (periplasm) | H2O + Phosphatidylglycerol (ditetradec-7-enoyl, n-C14:1) => 2-Acyl-sn-glycero-3-phosphoglycerol (n-C14:1) + H+ + Tetradecenoate (n-C14:1) | periplasm | - | - | -
Phospholipase A2 (phosphatidate, n-C12:0) (periplasm) | H2O + 1,2-didodecanoyl-sn-glycerol 3-phosphate => 1-dodecanoyl-sn-glycerol 3-phosphate + Dodecanoate (n-C12:0) + H+ | periplasm | 3.1.1.4 | - | -
Lysophospholipase L1 (2-acylglycerophosphotidate, n-C12:0) (periplasm) | 1-dodecanoyl-sn-glycerol 3-phosphate + H2O => Dodecanoate (n-C12:0) + Glycerol 3-phosphate + H+ | periplasm | 3.1.1.5 | WP_009034182.1 | -
Phospholipase A2 (phosphatidate, n-C14:0) (periplasm) | H2O + 1,2-ditetradecanoyl-sn-glycerol 3-phosphate => 1-tetradecanoyl-sn-glycerol 3-phosphate + H+ + Tetradecanoate (n-C14:0) | periplasm | 3.1.1.4 | - | -
Lysophospholipase L1 (2-acylglycerophosphotidate, n-C14:0) (periplasm) | 1-tetradecanoyl-sn-glycerol 3-phosphate + H2O => Glycerol 3-phosphate + H+ + Tetradecanoate (n-C14:0) | periplasm | 3.1.1.5 | WP_009034182.1 | -
Phospholipase A2 (phosphatidate, n-C14:1) (periplasm) | H2O + 1,2-ditetradec-7-enoyl-sn-glycerol 3-phosphate => 1-tetradec-7-enoyl-sn-glycerol 3-phosphate + H+ + Tetradecenoate (n-C14:1) | periplasm | 3.1.1.4 | - | -
Lysophospholipase L1 (2-acylglycerophosphotidate, n-C14:1) (periplasm) | 1-tetradec-7-enoyl-sn-glycerol 3-phosphate + H2O => Glycerol 3-phosphate + H+ + Tetradecenoate (n-C14:1) | periplasm | 3.1.1.5 | WP_009034182.1 | -
Phospholipase A2 (phosphatidate, n-C16:0) (periplasm) | H2O + 1,2-dihexadecanoyl-sn-glycerol 3-phosphate => 1-hexadecanoyl-sn-glycerol 3-phosphate + H+ + Hexadecanoate (n-C16:0) | periplasm | 3.1.1.4 | - | -
Lysophospholipase L1 (2-acylglycerophosphotidate, n-C16:0) (periplasm) | 1-hexadecanoyl-sn-glycerol 3-phosphate + H2O => Glycerol 3-phosphate + H+ + Hexadecanoate (n-C16:0) | periplasm | 3.1.1.5 | WP_009034182.1 | -
Phospholipase A2 (phosphatidate, n-C16:1) (periplasm) | H2O + 1,2-dihexadec-9-enoyl-sn-glycerol 3-phosphate => 1-hexadec-9-enoyl-sn-glycerol 3-phosphate + H+ + Hexadecenoate (n-C16:1) | periplasm | - | - | -
Lysophospholipase L1 (2-acylglycerophosphotidate, n-C16:1) (periplasm) | 1-hexadec-9-enoyl-sn-glycerol 3-phosphate + H2O => Glycerol 3-phosphate + H+ + Hexadecenoate (n-C16:1) | periplasm | - | WP_009034182.1 | -
Phospholipase A2 (phosphatidate, n-C18:0) (periplasm) | H2O + 1,2-dioctadecanoyl-sn-glycerol 3-phosphate => 1-octadecanoyl-sn-glycerol 3-phosphate + H+ + Octadecanoate (n-C18:0) | periplasm | 3.1.1.4 | - | -
Lysophospholipase L1 (2-acylglycerophosphotidate, n-C18:0) (periplasm) | 1-octadecanoyl-sn-glycerol 3-phosphate + H2O => Glycerol 3-phosphate + H+ + Octadecanoate (n-C18:0) | periplasm | 3.1.1.5 | WP_009034182.1 | -
Phospholipase A2 (phosphatidate, n-C18:1) (periplasm) | H2O + 1,2-dioctadec-11-enoyl-sn-glycerol 3-phosphate => 1-octadec-11-enoyl-sn-glycerol 3-phosphate + H+ + Octadecenoate (n-C18:1) | periplasm | - | - | -
Lysophospholipase L1 (2-acylglycerophosphotidate, n-C18:1) (periplasm) | 1-octadec-11-enoyl-sn-glycerol 3-phosphate + H2O => Glycerol 3-phosphate + H+ + Octadecenoate (n-C18:1) | periplasm | - | WP_009034182.1 | -
Phospholipase A2 (phosphatidylethanolamine, n-C12:0) (periplasm) | H2O + Phosphatidylethanolamine (didodecanoyl, n-C12:0) => 1-Acyl-sn-glycero-3-phosphoethanolamine (n-C12:0) + Dodecanoate (n-C12:0) + H+ | periplasm | - | - | -
Lysophospholipase L1 (2-acylglycerophosphoethanolamine, n-C12:0) (periplasm) | 1-Acyl-sn-glycero-3-phosphoethanolamine (n-C12:0) + H2O => Dodecanoate (n-C12:0) + Sn-Glycero-3-phosphoethanolamine + H+ | periplasm | - | WP_009034182.1 | -
Phospholipase A2 (phosphatidylethanolamine, n-C14:0) (periplasm) | H2O + Phosphatidylethanolamine (ditetradecanoyl, n-C14:0) => 1-Acyl-sn-glycero-3-phosphoethanolamine (n-C14:0) + H+ + Tetradecanoate (n-C14:0) | periplasm | - | - | -
Lysophospholipase L1 (2-acylglycerophosphoethanolamine, n-C14:0) (periplasm) | 1-Acyl-sn-glycero-3-phosphoethanolamine (n-C14:0) + H2O => Sn-Glycero-3-phosphoethanolamine + H+ + Tetradecanoate (n-C14:0) | periplasm | - | WP_009034182.1 | -
Phospholipase A2 (phosphatidylethanolamine, n-C14:1) (periplasm) | H2O + Phosphatidylethanolamine (ditetradec-7-enoyl, n-C14:1) => 1-Acyl-sn-glycero-3-phosphoethanolamine (n-C14:1) + H+ + Tetradecenoate (n-C14:1) | periplasm | - | - | -
Lysophospholipase L1 (2-acylglycerophosphoethanolamine, n-C14:1) (periplasm) | 1-Acyl-sn-glycero-3-phosphoethanolamine (n-C14:1) + H2O => Sn-Glycero-3-phosphoethanolamine + H+ + Tetradecenoate (n-C14:1) | periplasm | - | WP_009034182.1 | -
Phospholipase A2 (phosphatidylethanolamine, n-C16:0) (periplasm) | H2O + Phosphatidylethanolamine (dihexadecanoyl, n-C16:0) => 1-Acyl-sn-glycero-3-phosphoethanolamine (n-C16:0) + H+ + Hexadecanoate (n-C16:0) | periplasm | - | - | -
Lysophospholipase L1 (2-acylglycerophosphoethanolamine, n-C16:0) (periplasm) | 1-Acyl-sn-glycero-3-phosphoethanolamine (n-C16:0) + H2O => Sn-Glycero-3-phosphoethanolamine + H+ + Hexadecanoate (n-C16:0) | periplasm | - | WP_009034182.1 | -
Phospholipase A2 (phosphatidylethanolamine, n-C16:1) (periplasm) | H2O + Phosphatidylethanolamine (dihexadec-9enoyl, n-C16:1) => 1-Acyl-sn-glycero-3-phosphoethanolamine (n-C16:1) + H+ + Hexadecenoate (n-C16:1) | periplasm | - | - | -
Lysophospholipase L1 (2-acylglycerophosphoethanolamine, n-C16:1) (periplasm) | 1-Acyl-sn-glycero-3-phosphoethanolamine (n-C16:1) + H2O => Sn-Glycero-3-phosphoethanolamine + H+ + Hexadecenoate (n-C16:1) | periplasm | - | WP_009034182.1 | -
Phospholipase A2 (phosphatidylethanolamine, n-C18:0) (periplasm) | H2O + Phosphatidylethanolamine (dioctadecanoyl, n-C18:0) => 1-Acyl-sn-glycero-3-phosphoethanolamine (n-C18:0) + H+ + Octadecanoate (n-C18:0) | periplasm | - | - | -
Lysophospholipase L1 (2-acylglycerophosphoethanolamine, n-C18:0) (periplasm) | 1-Acyl-sn-glycero-3-phosphoethanolamine (n-C18:0) + H2O => Sn-Glycero-3-phosphoethanolamine + H+ + Octadecanoate (n-C18:0) | periplasm | - | WP_009034182.1 | -
Phospholipase A2 (phosphatidylethanolamine, n-C18:1) (periplasm) | H2O + Phosphatidylethanolamine (dioctadec-11-enoyl, n-C18:1) => 1-Acyl-sn-glycero-3-phosphoethanolamine (n-C18:1) + H+ + Octadecenoate (n-C18:1) | periplasm | - | - | -
Lysophospholipase L1 (2-acylglycerophosphoethanolamine, n-C18:1) (periplasm) | 1-Acyl-sn-glycero-3-phosphoethanolamine (n-C18:1) + H2O => Sn-Glycero-3-phosphoethanolamine + H+ + Octadecenoate (n-C18:1) | periplasm | - | WP_009034182.1 | -
Phospholipase A2 (phosphatidylglycerol, n-C12:0) (periplasm) | H2O + Phosphatidylglycerol (didodecanoyl, n-C12:0) => 1-Acyl-sn-glycero-3-phosphoglycerol (n-C12:0) + Dodecanoate (n-C12:0) + H+ | periplasm | - | - | -
Lysophospholipase L1 (2-acylglycerophosphoglycerol, n-C12:0) (periplasm) | 1-Acyl-sn-glycero-3-phosphoglycerol (n-C12:0) + H2O => Dodecanoate (n-C12:0) + Glycerophosphoglycerol + H+ | periplasm | - | WP_009034182.1 | -
Phospholipase A2 (phosphatidylglycerol, n-C14:0) (periplasm) | H2O + Phosphatidylglycerol (ditetradecanoyl, n-C14:0) => 1-Acyl-sn-glycero-3-phosphoglycerol (n-C14:0) + H+ + Tetradecanoate (n-C14:0) | periplasm | - | - | -
Lysophospholipase L1 (2-acylglycerophosphoglycerol, n-C14:0) (periplasm) | 1-Acyl-sn-glycero-3-phosphoglycerol (n-C14:0) + H2O => Glycerophosphoglycerol + H+ + Tetradecanoate (n-C14:0) | periplasm | - | WP_009034182.1 | -
Phospholipase A2 (phosphatidylglycerol, n-C16:0) (periplasm) | H2O + Phosphatidylglycerol (dihexadecanoyl, n-C16:0) => 1-Acyl-sn-glycero-3-phosphoglycerol (n-C16:0) + H+ + Hexadecanoate (n-C16:0) | periplasm | - | - | -
Lysophospholipase L1 (2-acylglycerophosphoglycerol, n-C16:0) (periplasm) | 1-Acyl-sn-glycero-3-phosphoglycerol (n-C16:0) + H2O => Glycerophosphoglycerol + H+ + Hexadecanoate (n-C16:0) | periplasm | - | WP_009034182.1 | -
Phospholipase A2 (phosphatidylglycerol, n-C16:1) (periplasm) | H2O + Phosphatidylglycerol (dihexadec-9-enoyl, n-C16:1) => 1-Acyl-sn-glycero-3-phosphoglycerol (n-C16:1) + H+ + Hexadecenoate (n-C16:1) | periplasm | - | - | -
Lysophospholipase L1 (2-acylglycerophosphoglycerol, n-C16:1) (periplasm) | 1-Acyl-sn-glycero-3-phosphoglycerol (n-C16:1) + H2O => Glycerophosphoglycerol + H+ + Hexadecenoate (n-C16:1) | periplasm | - | WP_009034182.1 | -
Phospholipase A2 (phosphatidylglycerol, n-C18:0) (periplasm) | H2O + Phosphatidylglycerol (dioctadecanoyl, n-C18:0) => 1-Acyl-sn-glycero-3-phosphoglycerol (n-C18:0) + H+ + Octadecanoate (n-C18:0) | periplasm | - | - | -
Lysophospholipase L1 (2-acylglycerophosphoglycerol, n-C18:0) (periplasm) | 1-Acyl-sn-glycero-3-phosphoglycerol (n-C18:0) + H2O => Glycerophosphoglycerol + H+ + Octadecanoate (n-C18:0) | periplasm | - | WP_009034182.1 | -
Phospholipase A2 (phosphatidylglycerol, n-C18:1) (periplasm) | H2O + Phosphatidylglycerol (dioctadec-11-enoyl, n-C18:1) => 1-Acyl-sn-glycero-3-phosphoglycerol (n-C18:1) + H+ + Octadecenoate (n-C18:1) | periplasm | - | - | -
Lysophospholipase L1 (2-acylglycerophosphoglycerol, n-C18:1) (periplasm) | 1-Acyl-sn-glycero-3-phosphoglycerol (n-C18:1) + H2O => Glycerophosphoglycerol + H+ + Octadecenoate (n-C18:1) | periplasm | - | WP_009034182.1 | -

Genes: WP_009035759.1, WP_009033482.1, WP_009034972.1, WP_016255072.1, WP_009034254.1, WP_009036253.1, WP_009035312.1, WP_016255670.1, WP_051394900.1, WP_009034182.1, WP_040490455.1, WP_016255073.1, WP_040489764.1